Pathway: Estrogen signaling pathway - Ursus maritimus (polar bear)
KEGG pathway umr04915
Organism: Ursus maritimus (polar bear) (Eukaryotes > Animals > Mammals > Carnivora)
The steps and any description are KEGG's general ones. This genome's genes are matched to them by orthology.
Class: Organismal Systems > Endocrine system

Estrogens are steroid hormones that regulate a plethora of physiological processes in mammals, including reproduction, cardiovascular protection, bone integrity, cellular homeostasis, and behavior. Estrogen mediates its cellular actions through two signaling pathways classified as "nuclear-initiated steroid signaling" and "membrane-initiated steroid signaling". In the "nuclear" pathway, estrogen binds either ERalpha or ERbeta, which in turn translocates to the nucleus, binds DNA at ERE elements and activates the expression of ERE-dependent genes. In "membrane" pathway, Estrogen can exert its actions through a subpopulation of ER at the plasma membrane (mER) or novel G-protein coupled E2 receptors (GPER). Upon activation of these receptors various signaling pathways (i.e. Ca2+, cAMP, protein kinase cascades) are rapidly activated and ultimately influence downstream transcription factors.

Interactions and regulation (reference wiring, genes placed by orthology):
Estradiol-17beta binds ESR1/ESR2.
Estradiol-17beta activates GPER1.
GPER1 activates 103670935 [GNAS]/103670936 [GNAS].
103670935 [GNAS]/103670936 [GNAS] activates SRC and ADCY1 group (ADCY1, ADCY2, ADCY3, ADCY4, ADCY5, ADCY6, ADCY7, ADCY8, ADCY9).
SRC activates MMP2/MMP9.
MMP2/MMP9 activates HBEGF.
HBEGF activates HBEGF.
HBEGF activates EGFR.
EGFR activates SHC1 group (SHC1, SHC2, SHC3, SHC4) and PIK3CD group (PIK3CD, PIK3CA, PIK3CB, PIK3R1, PIK3R3, PIK3R2).
SHC1 group activates GRB2.
GRB2 activates SOS2/SOS1.
SOS2/SOS1 activates HRAS group (HRAS, KRAS, NRAS, 103669173 [HRAS]).
HRAS group activates RAF1.
RAF1 activates MAP2K1/MAP2K2.
MAP2K1/MAP2K2 activates MAPK3/MAPK1.
MAPK3/MAPK1 activates ESR1/ESR2 and CREB1 group (CREB1, ATF2, ATF4, CREB3, CREB3L4, CREB3L2, CREB3L1, CREB3L3, ATF6B, 103658932 [CREB5]) by phosphorylation.
ESR1/ESR2 binds FOS/JUN/SP1.
PIK3CD group indirectly activates AKT2/AKT3/AKT1.
ADCY1 group activates 3',5'-Cyclic AMP.
3',5'-Cyclic AMP activates PRKACB/PRKACA.
PRKACB/PRKACA inhibits RAF1.
The complex of NCOA1/NCOA2/NCOA3 + ESR1/ESR2 induces expression of BCL2, EBAG9, KRT28 group (KRT28, KRT12, KRT32, KRT36, KRT9, 103662255 [KRT1], 103672543 [KRT1], 103672546 [KRT1], 103672547 [KRT1], 103672605 [KRT1], 103672608 [KRT1], 121104929 [KRT1]), CTSD, PGR and GREB1.
The complex of NCOA1/NCOA2/NCOA3 + ESR1/ESR2 induces expression of PGR, TGFA and RARA.
POMC activates OPRM1.
OPRM1 activates GNAI1 group (GNAI1, GNAI2, GNAI3, GNAO1).
GNAI1 group activates KCNJ3 group (KCNJ3, KCNJ6, KCNJ9, KCNJ5).
4-Aminobutanoate activates GABBR2/GABBR1.
GABBR2/GABBR1 activates GNAI1 group.
GRM1 activates GNAQ.
GNAQ activates PLCB1 group (PLCB1, PLCB4, PLCB3, 103673552 [PLCB], 121099746 [PLCB]).
PLCB1 group activates Diacylglycerol and D-myo-Inositol 1,4,5-trisphosphate.
D-myo-Inositol 1,4,5-trisphosphate activates ITPR1/ITPR2/ITPR3.
Diacylglycerol activates PRKCD.
PRKCD activates ADCY1 group.
PRKACB/PRKACA inhibits KCNJ3 group.
PRKACB/PRKACA activates CREB1 group by phosphorylation.
Calcium cation activates CALM3 group (CALM3, CALM1, CALM2, CALML3, CALML4, CALML6, 103676238 [CALM]).
CALM3 group activates NOS3.
NOS3 activates Nitric oxide.
Nitric oxide activates CREB1 group.
Estradiol-17beta activates ESR1/ESR2.
ESR1/ESR2 activates SRC.
SRC activates PIK3CD group and HRAS group.
AKT2/AKT3/AKT1 activates NOS3.

Genes:
PIK3CD (103666874): phosphatidylinositol 4,5-bisphosphate 3-kinase catalytic subunit delta isoform [K00922; EC 2.7.1.153]
PIK3CA (103676125): phosphatidylinositol 4,5-bisphosphate 3-kinase catalytic subunit alpha isoform [K00922; EC 2.7.1.153]
PIK3CB (103678592): phosphatidylinositol 4,5-bisphosphate 3-kinase catalytic subunit beta isoform isoform X1 [K00922; EC 2.7.1.153]
CTSD (103671118): cathepsin D [K01379; EC 3.4.23.5]
MMP2 (103673901): 72 kDa type IV collagenase [K01398; EC 3.4.24.24]
MMP9 (103669705): matrix metalloproteinase-9 [K01403; EC 3.4.24.35]
BCL2 (103676164): apoptosis regulator Bcl-2 isoform X1 [K02161]
CALM3 (103657204): calmodulin-3 [K02183]
CALM1 (103670304): calmodulin-1 isoform X1 [K02183]
CALM2 (103671240): calmodulin-2 [K02183]
103676238: calmodulin [K02183]
CALML3 (103676239): calmodulin-like protein 3 [K02183]
CALML4 (103679049): calmodulin-like protein 4 isoform X3 [K02183]
CALML6 (103682041): calmodulin-like protein 6 [K02183]
PIK3R1 (103663617): phosphatidylinositol 3-kinase regulatory subunit alpha isoform X3 [K02649]
PIK3R3 (103670766): phosphatidylinositol 3-kinase regulatory subunit gamma [K02649]
PIK3R2 (103675162): phosphatidylinositol 3-kinase regulatory subunit beta [K02649]
103669173: LOW QUALITY PROTEIN: GTPase HRas-like [K02833]
HRAS (103671035): GTPase HRas isoform X3 [K02833]
SOS2 (103665409): son of sevenless homolog 2 isoform X1 [K03099]
SOS1 (103671891): son of sevenless homolog 1 isoform X1 [K03099]
HSPA6 (103658293): LOW QUALITY PROTEIN: heat shock 70 kDa protein 6 [K03283]
HSPA8 (103662283): heat shock cognate 71 kDa protein [K03283]
103682293: LOW QUALITY PROTEIN: heat shock 70 kDa protein 1 [K03283]
103682294: LOW QUALITY PROTEIN: heat shock 70 kDa protein 1-like [K03283]
103682295: heat shock 70 kDa protein 1-like [K03283]
121106055: heat shock 70 kDa protein 1 isoform X1 [K03283]
HSP90AA1 (103656761): heat shock protein HSP 90-alpha [K04079]
HSP90AB1 (103664050): heat shock protein HSP 90-beta [K04079]
OPRM1 (103660913): LOW QUALITY PROTEIN: mu-type opioid receptor [K04215]
GPER1 (103669929): G-protein coupled estrogen receptor 1 [K04246]
PRKACB (103662972): cAMP-dependent protein kinase catalytic subunit beta isoform X1 [K04345; EC 2.7.11.11]
PRKACA (103682183): cAMP-dependent protein kinase catalytic subunit alpha [K04345; EC 2.7.11.11]
EGFR (103674660): epidermal growth factor receptor [K04361; EC 2.7.10.1]
GRB2 (103665736): growth factor receptor-bound protein 2 [K04364]
RAF1 (103669540): RAF proto-oncogene serine/threonine-protein kinase isoform X1 [K04366; EC 2.7.11.1]
MAP2K1 (103679064): dual specificity mitogen-activated protein kinase kinase 1 [K04368; EC 2.7.12.2]
MAP2K2 (103681834): dual specificity mitogen-activated protein kinase kinase 2 [K04369; EC 2.7.12.2]
MAPK3 (103657827): mitogen-activated protein kinase 3 isoform X1 [K04371; EC 2.7.11.24]
MAPK1 (103669286): mitogen-activated protein kinase 1 [K04371; EC 2.7.11.24]
ATF4 (103676372): cyclic AMP-dependent transcription factor ATF-4 [K04374]
FOS (103671011): proto-oncogene c-Fos [K04379]
JUN (103670861): transcription factor AP-1 [K04448]
ATF2 (103659593): cyclic AMP-dependent transcription factor ATF-2 isoform X1 [K04450]
AKT2 (103661038): RAC-beta serine/threonine-protein kinase isoform X1 [K04456; EC 2.7.11.1]
AKT3 (103666688): RAC-gamma serine/threonine-protein kinase isoform X1 [K04456; EC 2.7.11.1]
AKT1 (103676878): RAC-alpha serine/threonine-protein kinase [K04456; EC 2.7.11.1]
GNAO1 (103673898): guanine nucleotide-binding protein G(o) subunit alpha isoform X1 [K04534]
GRM1 (103666935): LOW QUALITY PROTEIN: metabotropic glutamate receptor 1 [K04603]
GABBR2 (103678622): gamma-aminobutyric acid type B receptor subunit 2 [K04615]
GABBR1 (103681979): gamma-aminobutyric acid type B receptor subunit 1 [K04615]
GNAI1 (103658775): guanine nucleotide-binding protein G(i) subunit alpha-1 [K04630]
GNAI2 (103674803): guanine nucleotide-binding protein G(i) subunit alpha-2 [K04630]
GNAI3 (103675000): guanine nucleotide-binding protein G(i) subunit alpha-3 [K04630]
103670935: guanine nucleotide-binding protein G(s) subunit alpha [K04632]
103670936: guanine nucleotide-binding protein G(s) subunit alpha [K04632]
GNAQ (103663281): guanine nucleotide-binding protein G(q) subunit alpha [K04634]
SP1 (103675530): transcription factor Sp1 [K04684]
ITPR1 (103669597): inositol 1,4,5-trisphosphate receptor type 1 [K04958]
ITPR2 (103665275): inositol 1,4,5-trisphosphate receptor type 2 [K04959]
ITPR3 (103665553): inositol 1,4,5-trisphosphate receptor type 3 [K04960]
KCNJ3 (103659471): G protein-activated inward rectifier potassium channel 1 isoform X1 [K04997]
KCNJ5 (103660668): G protein-activated inward rectifier potassium channel 4 [K04999]
KCNJ6 (103673159): G protein-activated inward rectifier potassium channel 2 [K05000]
KCNJ9 (121103962): G protein-activated inward rectifier potassium channel 3 [K05002]
POMC (121101079): pro-opiomelanocortin [K05228]
SRC (103669776): proto-oncogene tyrosine-protein kinase Src [K05704; EC 2.7.10.2]
103673552: 1-phosphatidylinositol 4,5-bisphosphate phosphodiesterase beta-2 [K05858; EC 3.1.4.11]
PLCB1 (103674425): 1-phosphatidylinositol 4,5-bisphosphate phosphodiesterase beta-1 isoform X1 [K05858; EC 3.1.4.11]
PLCB4 (103674426): 1-phosphatidylinositol 4,5-bisphosphate phosphodiesterase beta-4 [K05858; EC 3.1.4.11]
PLCB3 (103679549): 1-phosphatidylinositol 4,5-bisphosphate phosphodiesterase beta-3 [K05858; EC 3.1.4.11]
121099746: 1-phosphatidylinositol 4,5-bisphosphate phosphodiesterase beta-2 isoform X1 [K05858; EC 3.1.4.11]
CREB1 (103659802): cyclic AMP-responsive element-binding protein 1 isoform X1 [K05870]
PRKCD (103674744): protein kinase C delta type isoform X1 [K06068; EC 2.7.11.13]
SHC1 (103668383): SHC-transforming protein 1 isoform X2 [K06279]
KRT28 (103661924): keratin, type I cytoskeletal 28 [K07604]
KRT12 (103662012): keratin, type I cytoskeletal 12 [K07604]
103662255: keratin, type I cytoskeletal 27 [K07604]
103672543: keratin, type I cuticular Ha1 [K07604]
103672546: keratin, type I cuticular Ha8-like [K07604]
103672547: keratin, type I cuticular Ha7-like isoform X1 [K07604]
KRT32 (103672549): keratin, type I cuticular Ha2 [K07604]
KRT36 (103672550): keratin, type I cuticular Ha6 [K07604]
KRT9 (103672553): keratin, type I cytoskeletal 9 [K07604]
103672605: keratin, type I cytoskeletal 13 [K07604]
103672608: keratin, type I cytoskeletal 42 [K07604]
121104929: keratin, type I cytoskeletal 17 [K07604]
KRAS (103665244): GTPase KRas isoform X1 [K07827]
NRAS (103669422): GTPase NRas [K07828]
ADCY1 (103674675): adenylate cyclase type 1 [K08041; EC 4.6.1.1]
ADCY2 (103679250): adenylate cyclase type 2 [K08042; EC 4.6.1.1]
ADCY3 (103671685): adenylate cyclase type 3 [K08043; EC 4.6.1.1]
ADCY4 (103679331): adenylate cyclase type 4 isoform X2 [K08044; EC 4.6.1.1]
ADCY5 (103678826): adenylate cyclase type 5 [K08045; EC 4.6.1.1]
ADCY6 (103675618): adenylate cyclase type 6 [K08046; EC 4.6.1.1]
ADCY7 (103673916): adenylate cyclase type 7 isoform X1 [K08047; EC 4.6.1.1]
ADCY8 (103661704): adenylate cyclase type 8 [K08048; EC 4.6.1.1]
ADCY9 (103668547): adenylate cyclase type 9 [K08049; EC 4.6.1.1]
HBEGF (103663938): proheparin-binding EGF-like growth factor [K08523]
RARA (103662226): retinoic acid receptor alpha isoform X1 [K08527]
ESR1 (103666963): estrogen receptor [K08550]
ESR2 (103672317): estrogen receptor beta isoform X1 [K08551]
PGR (103660777): progesterone receptor isoform X1 [K08556]
TGFA (103671814): protransforming growth factor alpha isoform X1 [K08774]
103658932: cyclic AMP-responsive element-binding protein 5 [K09047]
CREB3 (103667087): cyclic AMP-responsive element-binding protein 3 [K09048]
CREB3L4 (103668409): cyclic AMP-responsive element-binding protein 3-like protein 4 isoform X1 [K09048]
CREB3L2 (103669052): cyclic AMP-responsive element-binding protein 3-like protein 2 isoform X1 [K09048]
CREB3L1 (103672393): cyclic AMP-responsive element-binding protein 3-like protein 1 [K09048]
CREB3L3 (103681679): cyclic AMP-responsive element-binding protein 3-like protein 3 [K09048]
ATF6B (103682282): cyclic AMP-dependent transcription factor ATF-6 beta isoform X1 [K09049]
NCOA1 (103671686): nuclear receptor coactivator 1 isoform X1 [K09101; EC 2.3.1.48]
HSP90B1 (103676491): endoplasmin [K09487]
FKBP5 (103665458): peptidyl-prolyl cis-trans isomerase FKBP5 [K09571; EC 5.2.1.8]
FKBP4 (103675770): peptidyl-prolyl cis-trans isomerase FKBP4 [K09571; EC 5.2.1.8]
NCOA2 (103681277): nuclear receptor coactivator 2 isoform X1 [K11255]
NCOA3 (103669689): nuclear receptor coactivator 3 isoform X1 [K11256; EC 2.3.1.48]
NOS3 (103660958): nitric oxide synthase, endothelial isoform X1 [K13242; EC 1.14.13.39]
SHC2 (103681753): SHC-transforming protein 2 isoform X1 [K17447]
SHC3 (103663185): SHC-transforming protein 3 isoform X1 [K17448]
SHC4 (103676722): SHC-transforming protein 4 [K17449]
EBAG9 (103661562): estrogen receptor-binding fragment-associated gene 9 protein [K22455]
GREB1 (103660026): growth regulating estrogen receptor binding 1 [K27477]
